Target: IFNA2
Organism: Homo sapiens
Evidence: text mining, prediction, high-throughput screens or automatic expansion of pathway diagrams; not curated as such by hand
Identifier: P01563
Protein name: Interferon alpha-2

Text-mined or predicted regulation:
1. Transcription factors without a cited paper, each regulates transcription of IFNA2: EBF1 [ENCODE-proximal]; FOXA1 [PAZAR, DoRothEA confidence D]; PCGF2 [ReMap, DoRothEA confidence D]